Organism: Schrenkiella parvula
Source: MapMan bin assignment (PLAZA 5.0)

Genes assigned to this bin (1):
- Sp3g33220

MapMan bin: Lipid metabolism > sphingolipid biosynthesis > ceramide glucosyltransferase (GCS)
Identifier: 5.4.12
Parent bin: Lipid metabolism > sphingolipid biosynthesis
